EMBL GEMs Burkholderia pseudomallei K96243: Histidine metabolism
Organism: Burkholderia pseudomallei K96243
16 reactions and 21 genes.
The model file names no subsystems; reactions are grouped by the subsystem or pathway that their identifiers have in BiGG, VMH, KEGG or MetaCyc, so a group may be only a fragment of its pathway.

reaction | equation | compartment | EC | gene rule | PMID
ALLTAHr: Allantoate amidinohydrolase  reversible | Allantoate + H2O <-> (-)-Ureidoglycolate + Urea | cytosol | 3.5.3.4 | YP_108713.1 | -
PRPPS: Phosphoribosylpyrophosphate synthetase | ATP + Alpha-D-Ribose 5-phosphate <-> AMP + H+ + 5-Phospho-alpha-D-ribose 1-diphosphate | cytosol | 2.7.6.1 | YP_107147.1 | -
ATPPRT: ATP phosphoribosyltransferase | ATP + 5-Phospho-alpha-D-ribose 1-diphosphate -> Diphosphate + 1-(5-Phosphoribosyl)-ATP | cytosol | 2.4.2.17 | YP_109733.1 | -
PRATPP: Phosphoribosyl-ATP pyrophosphatase | H2O + 1-(5-Phosphoribosyl)-ATP -> H+ + Diphosphate + 1-(5-Phosphoribosyl)-AMP | cytosol | 3.6.1.31 | YP_109724.1 | -
PRAMPC: Phosphoribosyl-AMP cyclohydrolase | H2O + 1-(5-Phosphoribosyl)-AMP -> 1-(5-Phosphoribosyl)-5-[(5-phosphoribosylamino)methylideneamino]imidazole-4-carboxamide | cytosol | 3.5.4.19 | YP_109725.1 | -
PRMICI: 1-(5-phosphoribosyl)-5-[(5-phosphoribosylamino)methylideneamino)imidazole-4-carboxamide isomerase | 1-(5-Phosphoribosyl)-5-[(5-phosphoribosylamino)methylideneamino]imidazole-4-carboxamide <-> 5-[(5-phospho-1-deoxyribulos-1-ylamino)methylideneamino]-1-(5-phosphoribosyl)imidazole-4-carboxamide | cytosol | 5.3.1.16 | YP_109727.1 | -
IG3PS: Imidazole-glycerol-3-phosphate synthase | L-Glutamine + 5-[(5-phospho-1-deoxyribulos-1-ylamino)methylideneamino]-1-(5-phosphoribosyl)imidazole-4-carboxamide -> 5-Amino-1-(5-Phospho-D-ribosyl)imidazole-4-carboxamide + D-erythro-1-(Imidazol-4-yl)glycerol 3-phosphate + L-Glutamate + H+ | cytosol | 4.1.3.- | YP_109726.2 and YP_109728.1 | -
IGPDH: Imidazoleglycerol-phosphate dehydratase | D-erythro-1-(Imidazol-4-yl)glycerol 3-phosphate -> H2O + 3-(Imidazol-4-yl)-2-oxopropyl phosphate | cytosol | 4.2.1.19 | YP_109730.1 | -
HSTPT: Histidinol-phosphate transaminase | L-Glutamate + 3-(Imidazol-4-yl)-2-oxopropyl phosphate -> 2-Oxoglutarate + L-Histidinol phosphate | cytosol | 2.6.1.9 | YP_107144.1 or YP_108324.1 | -
HISTP: Histidinol-phosphatase | H2O + L-Histidinol phosphate -> L-Histidinol + Phosphate | cytosol | 3.1.3.15 | YP_107295.1 | -
HISTD: Histidinol dehydrogenase | H2O + L-Histidinol + 2 NAD+ -> 3 H+ + L-Histidine + 2 NADH | cytosol | 1.1.1.23 | YP_109732.1 | -
HISDr: Histidase r | L-Histidine -> Ammonium + Urocanate | cytosol | 4.3.1.3 | YP_108286.1 or YP_108940.1 or YP_111385.1 | -
URCN: Urocanase | H2O + Urocanate -> 4-Imidazolone-5-propanoate | cytosol | 4.2.1.49 | YP_108288.1 or YP_108938.1 | -
IZPN: Imidazolonepropionase | H2O + 4-Imidazolone-5-propanoate -> H+ + N-Formimidoyl-L-glutamate | cytosol | 3.5.2.7 | YP_108936.1 | -
FORGLUIH | 2 H+ + H2O + N-Formimidoyl-L-glutamate -> Ammonia + N-Formyl-L-glutamate | cytosol | 3.5.3.13 | YP_108935.1 | -
NFORGLUAH: N-Formyl-L-glutamate amidohydrolase | H2O + N-Formyl-L-glutamate -> Formate + L-Glutamate + 2 H+ | cytosol | 3.5.1.68 | YP_108934.1 | -